Phospholipid biosynthesis in Tepidimonas taiwanensis LMG 22826

Genome GCF_020162115.1 (Betaproteobacteria); 6 of 8 orthologous groups present.

- PlsC, 1-acyl-sn-glycerol-3-phosphate acyltransferase (COG0204; EC 2.3.1.51): LCC91_RS00775 (WP_052231520.1, 262 aa), LCC91_RS09565 (WP_043704160.1, 258 aa)
- CdsA, CDP-diglyceride synthetase (COG0575; EC 2.7.7.41): LCC91_RS05840 (WP_043703539.1, 279 aa)
- Cls, Phosphatidylserine/phosphatidylglycerophosphate/cardiolipin synthase (COG1502; EC 2.7.8.8): LCC91_RS07230 (WP_043700871.1, 412 aa)
- Psd, Phosphatidylserine decarboxylase (COG0688; EC 4.1.1.65): LCC91_RS13215 (WP_043701156.1, 289 aa)
- PgsA, Phosphatidylglycerophosphate synthase (COG0558; EC 2.7.8.5): LCC91_RS03185 (WP_043699501.1, 188 aa)
- PgpA, Phosphatidylglycerophosphatase A (COG1267; EC 3.1.3.27): LCC91_RS11395 (WP_043698939.1, 187 aa)
Not found in this genome: PlsB (COG2937), PgpB (COG0671)
